N(7)-methylguanine-tRNA biosynthesis in Marinisporobacter balticus

Class: tRNA modification. Proteins placed by automatic annotation (unreviewed entries).

Member: tRNA (guanine(46)-N(7))-methyltransferase (EC 2.1.1.33). Genes: trmB (EV214_12913, A0A4R2K8Z1)
  guanosine(46) in tRNA + S-adenosyl-L-methionine = N(7)-methylguanosine(46) in tRNA + S-adenosyl-L-homocysteine [RHEA:42708]
